Sulfur metabolism - Bacillus sonorensis
KEGG pathway bson00920
Organism: Bacillus sonorensis (Prokaryotes > Bacteria > Bacilli > Bacillus)
Projected from a reference pathway through KEGG orthologs, so not all of it need apply to this organism.
Class: Metabolism > Energy metabolism

Sulfur is an essential element for life and the metabolism of organic sulfur compounds plays an important role in the global sulfur cycle. Sulfur occurs in various oxidation states ranging from +6 in sulfate to -2 in sulfide (H2S). Sulfate reduction can occur in both an energy consuming assimilatory pathway and an energy producing dissimilatory pathway. The assimilatory pathway, which is found in a wide range of organisms, produces reduced sulfur compounds for the biosynthesis of S-containing amino acids and does not lead to direct excretion of sulfide. In the dissimilatory pathway, which is restricted to obligatory anaerobic bacterial and archaeal lineages, sulfate (or sulfur) is the terminal electron acceptor of the respiratory chain producing large quantities of inorganic sulfide. Both pathways start from the activation of sulfate by reaction with ATP to form adenylyl sulfate (APS). In the assimilatory pathway APS is converted to 3'-phosphoadenylyl sulfate (PAPS) and then reduced to sulfite, and sulfite is further reduced to sulfide by the assimilatory sulfite reductase. In the dissimilatory pathway APS is directly reduced to sulfite, and sulfite is further reduced to sulfide by the dissimilatory sulfite reductase. The capacity for oxidation of sulfur is quite widespread among bacteria and archaea, comprising phototrophs and chemolithoautotrophs. The SOX (sulfur-oxidation) system is a well-known sulfur oxidation pathway and is found in both photosynthetic and non-photosynthetic sulfur-oxidizing bacteria. Green sulfur bacteria and purple sulfur bacteria carry out anoxygenic photosynthesis with reduced sulfur compounds such as sulfide and elemental sulfur, as well as thiosulfate (in some species with the SOX system), as the electron donor for photoautotrophic growth. In some chemolithoautotrophic sulfur oxidizers (such as Thiobacillus denitrificans), it has been suggested that dissimilatory sulfur reduction enzymes operate in the reverse direction, forming a sulfur oxidation pathway from sulfite to APS and then to sulfate.

Assimilatory sulfate reduction, sulfate => H2S (module M00176, complete in this genome)
Step 1: Sulfate <=> Adenylyl sulfate. ATP + Sulfate <=> Diphosphate + Adenylyl sulfate (R00529, EC 2.7.7.4). Catalysed by sulfate adenylyltransferase: met3 (S101395_02484), S101395_03173.
Step 2: Adenylyl sulfate => 3'-Phosphoadenylyl sulfate. ATP + Adenylyl sulfate <=> ADP + 3'-Phosphoadenylyl sulfate (R00509, EC 2.7.1.25). Catalysed by adenylylsulfate kinase: cysC (S101395_02485), S101395_03172.
Step 3: 3'-Phosphoadenylyl sulfate => Sulfite. Thioredoxin + 3'-Phosphoadenylyl sulfate <=> Thioredoxin disulfide + Sulfite + Adenosine 3',5'-bisphosphate (R02021, EC 1.8.4.8). Catalysed by phosphoadenosine phosphosulfate reductase: cysH (S101395_02482), S101395_03175.
Step 4: Sulfite <=> Hydrogen sulfide. Hydrogen sulfide + 3 NADP+ + 3 H2O <=> Sulfite + 3 NADPH + 3 H+ (R00858, EC 1.8.1.2). Catalysed by sulfite reductase (NADPH) flavoprotein alpha-component: cysJ (S101395_03529); sulfite reductase (NADPH) hemoprotein beta-component: cysI (S101395_03528).

Cysteine biosynthesis, serine => cysteine (module M00021, complete in this genome)
Step 1: L-Serine => O-Acetyl-L-serine. L-Serine + Acetyl-CoA <=> O-Acetyl-L-serine + CoA (R00586, EC 2.3.1.30). Catalysed by serine O-acetyltransferase: cysE (S101395_00126), S101395_03825.
Step 2: O-Acetyl-L-serine + Hydrogen sulfide => L-Cysteine. O-Acetyl-L-serine + Hydrogen sulfide <=> L-Cysteine + Acetate (R00897, EC 2.5.1.47). Catalysed by cysteine synthase: cysK (S101395_00090), S101395_01363.

Further reactions
- 3'-Phosphoadenylyl sulfate => Adenylyl sulfate. 3'-Phosphoadenylyl sulfate + H2O <=> Adenylyl sulfate + Orthophosphate (R00508, EC 3.1.3.7). Catalysed by bifunctional oligoribonuclease and PAP phosphatase NrnA: S101395_01423.
- O-Succinyl-L-homoserine + Hydrogen sulfide => Succinate + L-Homocysteine. O-Succinyl-L-homoserine + Hydrogen sulfide <=> L-Homocysteine + Succinate (R01288, EC 2.5.1.48). Catalysed by cystathionine gamma-synthase: metB (S101395_03563).
- L-Homocysteine => Hydrogen sulfide. L-Homocysteine + H2O <=> Hydrogen sulfide + Ammonia + 2-Oxobutanoate (R01283, EC 4.4.1.2). Catalysed by cystathionine gamma-lyase / homocysteine desulfhydrase: mccB (S101395_01638).
- Hydrogen sulfide => Polysulfide. n Hydrogen sulfide + n Quinone <=> Polysulfide + n Hydroquinone (R10152, EC 1.8.5.4). Catalysed by sulfide:quinone oxidoreductase: S101395_01688.
- Thiosulfate => Sulfite. Thiosulfate + Cyanide ion <=> Sulfite + Thiocyanate (R01931, EC 2.8.1.1). Catalysed by thiosulfate/3-mercaptopyruvate sulfurtransferase: mpsT (S101395_04699).
- L-Homoserine => O-Succinyl-L-homoserine. Succinyl-CoA + L-Homoserine <=> CoA + O-Succinyl-L-homoserine (R01777, EC 2.3.1.46). Catalysed by homoserine O-succinyltransferase/O-acetyltransferase: metA (S101395_02277).
- Alkanesulfonate => Sulfite. Alkanesulfonate + Reduced FMN + Oxygen <=> Aldehyde + FMN + Sulfite + H2O (R07210, EC 1.14.14.5). Catalysed by alkanesulfonate monooxygenase: S101395_03893.
- Methanesulfonic acid => Sulfite. Methanesulfonic acid + Reduced FMN + Oxygen <=> FMN + Sulfite + H2O + Formaldehyde (R10206, EC 1.14.14.34, 1.14.14.5). Catalysed by alkanesulfonate monooxygenase: S101395_03893.

Other genes on the map
- S101395_03488: Sulfate-binding protein [K23163]
- S101395_03487: Sulfate transport system permease protein CysW [K02046]
- S101395_03486: Sulfate transport system permease protein CysT [K02047]
- S101395_03485: Phosphate-transporting ATPase [K02045; EC 7.3.2.3]
- S101395_02563: Putative aliphatic sulfonates-binding protein [K15553]
- S101395_03895: Putative aliphatic sulfonates-binding protein [K15553]
- S101395_02564: Putative aliphatic sulfonates transport permease protein SsuC [K15554]
- S101395_03894: Putative aliphatic sulfonates transport permease protein SsuC [K15554]
- ssuB (S101395_02565): Aliphatic sulfonates import ATP-binding protein SsuB [K15555; EC 7.6.2.14]
- S101395_03896: Phosphate-transporting ATPase [K15555; EC 7.6.2.14]

Modules complete in this genome
- Cysteine biosynthesis, serine => cysteine (M00021)
- Assimilatory sulfate reduction, sulfate => H2S (M00176)
